# Cdh4
Organism: Rattus norvegicus (translated from human by orthology)
Identifier: A0A0G2K728

Regulation collected from pathway and interaction resources:
Diaph1 (Protein diaphanous homolog 1) activates Cdh4 [SIGNOR; PMID 22820501]
Pfn1 activates Cdh4 [SIGNOR; PMID 22820501]
Signalling regulators without a cited paper, each inhibits Cdh4: A0A8I5Y5L2 [Wang]
Signalling regulators without a cited paper, each acts on Cdh4: Cdh4 [CellChatDB]
Signalling regulators without a cited paper, each activates Cdh4: Ufl1 [KEGG]
Foxp3 regulates transcription of Cdh4 [HTRIdb; PMID 20554955]